RNA processing > ribonuclease activities > RNA-dependent RNase P complex > component POP1
Panicum hallii, MapMan bin assignment (PLAZA 5.0)

Identifier: 16.6.3.1
Parent bin: RNA processing > ribonuclease activities > RNA-dependent RNase P complex

Genes assigned to this bin (1):
- Pahal.4G038900
